Pyruvate oxidation in Actinacidiphila bryophytorum DS3

Genome GCF_024927965.1 (Actinomycetota); 7 of 10 orthologous groups present.

- AcoB, Pyruvate/2-oxoglutarate/acetoin dehydrogenase complex, dehydrogenase (E1) component, beta subunit (COG0022; EC 1.2.4.1): NYE86_RS00340 (WP_259436923.1, 343 aa), NYE86_RS00455 (WP_251513379.1, 326 aa), NYE86_RS02885 (WP_259437344.1, 323 aa), NYE86_RS07840 (WP_259438112.1, 337 aa), NYE86_RS30335 (WP_259441758.1, 324 aa)
- AceF, Pyruvate/2-oxoglutarate dehydrogenase complex, dihydrolipoamide acyltransferase (E2) component (COG0508; EC 2.3.1.12): NYE86_RS07845 (WP_259438113.1, 424 aa), NYE86_RS30330 (WP_259441757.1, 377 aa)
- PorA, Pyruvate:ferredoxin oxidoreductase or related 2-oxoacid:ferredoxin oxidoreductase, alpha subunit (COG0674; EC 1.2.7.1): NYE86_RS31800 (WP_259441966.1, 654 aa)
- PorB, Pyruvate:ferredoxin oxidoreductase or related 2-oxoacid:ferredoxin oxidoreductase, beta subunit (COG1013; EC 1.2.7.1): NYE86_RS31805 (WP_259441967.1, 355 aa)
- PorG, Pyruvate:ferredoxin oxidoreductase or related 2-oxoacid:ferredoxin oxidoreductase, gamma subunit (COG1014; EC 1.2.7.1): NYE86_RS31800 (WP_259441966.1, 654 aa)
- AcoA, TPP-dependent pyruvate or acetoin dehydrogenase subunit alpha (COG1071; EC 1.2.4.1): NYE86_RS00335 (WP_259436922.1, 366 aa), NYE86_RS00450 (WP_259436941.1, 393 aa), NYE86_RS02880 (WP_259437343.1, 329 aa), NYE86_RS07835 (WP_259438111.1, 312 aa), NYE86_RS30340 (WP_259441759.1, 315 aa)
- AceE, Pyruvate dehydrogenase complex, dehydrogenase (E1) component (COG2609; EC 1.2.4.1): NYE86_RS07725 (WP_259438095.1, 915 aa), NYE86_RS09010 (WP_259438308.1, 890 aa)
Not found in this genome: PorD (COG1144), PflD (COG1882), PDC1 (COG3961)
